One subsystem of EMBL GEMs Novosphingobium barchaimii LL02, a genome-scale metabolic model of Novosphingobium barchaimii LL02: 3 reactions and 4 genes.
The model file names no subsystems; reactions are grouped by the subsystem or pathway that their identifiers have in BiGG, VMH, KEGG or MetaCyc, so a group may be only a fragment of its pathway.

reaction | equation | compartment | EC | gene rule | PMID
Carboxyspermidine dehydrogenase | L-Aspartate 4-semialdehyde + H+ + NADPH + Putrescine => H2O + NADP+ + Carboxyspermidine | cytosol | 1.5.1.43 | WP_059150461.1 | -
Carboxynorspermidine decarboxylase | H+ + Carboxyspermidine => CO2 + Spermidine | cytosol | 4.1.1.96 | WP_059150458.1 | -
Ornithine transacetylase | N2-Acetyl-L-ornithine + L-Glutamate <=> N-Acetyl-L-glutamate + Ornithine | cytosol | 2.3.1.35 | WP_059149857.1 or WP_059149989.1 | -

Subsystem: Amino Acid Metabolism